One subsystem of EMBL GEMs Methylocystis bryophila S285, a genome-scale metabolic model of Methylocystis bryophila S285: 18 reactions and 14 genes.
The model file names no subsystems; reactions are grouped by the subsystem or pathway that their identifiers have in BiGG, VMH, KEGG or MetaCyc, so a group may be only a fragment of its pathway.

- H2O + (S)-3-Hydroxyisobutyryl-CoA -> CoA + H+ + 3-Hydroxy-2-methylpropanoate in the cytosol. 3-hydroxyisobutyryl-CoA hydrolase (EC 3.1.2.4), encoded by WP_085770155.1.
- NAD+ + 3-Hydroxy-2-methylpropanoate -> H+ + NADH + (S)-Methylmalonate semialdehyde in the cytosol. 3-hydroxyisobutyrate dehydrogenase (EC 1.1.1.35), encoded by WP_085770381.1.
- 2-Oxobutanoate + H+ + Pyruvate -> (S)-2-Aceto-2-hydroxybutanoate + CO2 in the cytosol. 2-aceto-2-hydroxybutanoate synthase (EC 2.2.1.6), encoded by WP_085773120.1 and WP_085773122.1.
- (S)-2-Aceto-2-hydroxybutanoate + H+ + NADPH <-> (R)-2,3-Dihydroxy-3-methylpentanoate + NADP+ in the cytosol. Ketol-acid reductoisomerase (2-Acetolactate) (EC 1.1.1.86), encoded by WP_085773643.1.
- (R)-2,3-Dihydroxy-3-methylpentanoate -> (S)-3-Methyl-2-oxopentanoate + H2O in the cytosol. Dihydroxy-acid dehydratase (2,3-dihydroxy-3-methylpentanoate) (EC 4.2.1.9), encoded by WP_085772653.1.
- 2-Oxoglutarate + L-Isoleucine <-> (S)-3-Methyl-2-oxopentanoate + L-Glutamate in the cytosol. Isoleucine transaminase (EC 2.6.1.42), encoded by WP_085771339.1 or WP_085773086.1.
- 2-Oxoglutarate + L-Leucine <-> 4-Methyl-2-oxopentanoate + L-Glutamate in the cytosol. Leucine transaminase (EC 2.6.1.67), encoded by WP_085771339.1.
- 4-Methyl-2-oxopentanoate + L-Glutamate -> 2-Oxoglutarate + L-Leucine in the cytosol. Leucine transaminase (irreversible) (EC 2.6.1.67), encoded by WP_085771339.1 or WP_085773086.1.
- 2-Oxoglutarate + L-Valine <-> 3-Methyl-2-oxobutanoate + L-Glutamate in the cytosol. Valine transaminase (EC 2.6.1.6), encoded by WP_085771339.1 or WP_085773086.1.
- 3-Methyl-2-oxobutanoate + Acetyl-CoA + H2O -> 3-Carboxy-3-hydroxy-4-methylpentanoate + CoA + H+ in the cytosol. 2-isopropylmalate synthase (EC 2.3.3.13), encoded by WP_085770353.1 or WP_085772860.1.
- 2-Isopropylmaleate + H2O <-> 3-Carboxy-3-hydroxy-4-methylpentanoate in the cytosol. 2-isopropylmalate hydratase (EC 4.2.1.33), encoded by WP_085771476.1 or (WP_085771476.1 and WP_085771913.1).
- H+ + 2 Pyruvate -> (S)-2-Acetolactate + CO2 in the cytosol. Acetolactate synthase (EC 2.2.1.6), encoded by WP_085773120.1 and WP_085773122.1.
- (R)-2,3-Dihydroxy-3-methylbutanoate + NADP+ <-> (S)-2-Acetolactate + H+ + NADPH in the cytosol. Ketol-acid reductoisomerase (2,3-dihydroxy-3-methylbutanoate) (EC 1.1.1.86), encoded by WP_085773643.1.
- O2 + 2 Isobutyryl-CoA -> 2 H2O + 2 2-Methylprop-2-enoyl-CoA in the cytosol. Acyl CoA dehydrogenase  isobutyryl CoA (EC 1.3.99.2), encoded by WP_085772269.1.
- (R)-2,3-Dihydroxy-3-methylbutanoate -> 3-Methyl-2-oxobutanoate + H2O in the cytosol. Dihydroxy-acid dehydratase (2,3-dihydroxy-3-methylbutanoate) (EC 4.2.1.9), encoded by WP_085772653.1.
- 3-Carboxy-2-hydroxy-4-methylpentanoate + NAD+ -> 3-Carboxy-4-methyl-2-oxopentanoate + H+ + NADH in the cytosol. 3-isopropylmalate dehydrogenase (EC 1.1.1.85), encoded by WP_085771847.1.
- 3-Carboxy-4-methyl-2-oxopentanoate + H+ -> 4-Methyl-2-oxopentanoate + CO2 in the cytosol. 2-Oxo-4-methyl-3-carboxypentanoate decarboxylation (EC 1.1.1.85), spontaneous (no gene).
- 3-Carboxy-2-hydroxy-4-methylpentanoate <-> 2-Isopropylmaleate + H2O in the cytosol. 3-isopropylmalate dehydratase (EC 4.2.1.33), encoded by WP_085771476.1 or (WP_085771476.1 and WP_085771913.1).

Genes: WP_085770155.1, WP_085773120.1, WP_085773122.1, WP_085772269.1, WP_085772653.1, WP_085770381.1, WP_085771339.1, WP_085773086.1, WP_085771847.1, WP_085771476.1, WP_085771913.1, WP_085770353.1, WP_085772860.1, WP_085773643.1

Subsystem: Valine, leucine, and isoleucine metabolism